Galactose metabolism in Yoonia maritima

Class: Carbohydrate metabolism. Proteins placed by automatic annotation (unreviewed entries).

Member: UDP-glucose 4-epimerase (EC 5.1.3.2). Genes: CLV80_11075 (A0A2T0VW95)
  UDP-alpha-D-glucose = UDP-alpha-D-galactose [RHEA:22168]
